Sesquiterpenoid and triterpenoid biosynthesis - Nonomuraea fuscirosea
KEGG pathway nfs00909
Organism: Nonomuraea fuscirosea (Prokaryotes > Bacteria > Actinomycetota > Nonomuraea)
Projected from a reference pathway through KEGG orthologs, so not all of it need apply to this organism.
Class: Metabolism > Metabolism of terpenoids and polyketides

[Reactions]
  trans,trans-Farnesyl diphosphate => (1E,4S,5E,7R)-Germacra-1(10),5-dien-11-ol. trans,trans-Farnesyl diphosphate + H2O <=> (1E,4S,5E,7R)-Germacra-1(10),5-dien-11-ol + Diphosphate (R07647, EC 4.2.3.22). Catalysed by germacradienol/geosmin synthase: OIE67_45720.
  (1E,4S,5E,7R)-Germacra-1(10),5-dien-11-ol => Geosmin. (1E,4S,5E,7R)-Germacra-1(10),5-dien-11-ol + H2O <=> Geosmin + Acetone (R09487, EC 4.1.99.16). Catalysed by germacradienol/geosmin synthase: OIE67_45720.
  trans,trans-Farnesyl diphosphate => (-)-Germacrene D. trans,trans-Farnesyl diphosphate <=> (-)-Germacrene D + Diphosphate (R07648, EC 4.2.3.75). Catalysed by germacradienol/geosmin synthase: OIE67_45720.
